Mismatch repair - Populus nigra (Lombardy poplar)
KEGG pathway pnz03430
Organism: Populus nigra (Lombardy poplar) (Eukaryotes > Plants > Eudicots > Willow family)
Projected from a reference pathway through KEGG orthologs, so not all of it need apply to this organism.
Class: Genetic Information Processing > Replication and repair

[Genes]
* 133694624: DNA polymerase delta catalytic subunit isoform X1 [K02327; EC 2.7.7.7]
* 133678046: single-strand DNA-binding protein [K03111]
* 133669260: DNA polymerase delta subunit 3 [K03504]
* 133698773: DNA mismatch repair protein MutS2 [K07456]
* 133706333: DNA mismatch repair protein MLH1 [K08734]
* 133678935: DNA mismatch repair protein MSH2 [K08735]
* 133675639: DNA mismatch repair protein MSH3 [K08736]
* 133693821: DNA mismatch repair protein MLH3 [K08739]
* 133689155: replication protein A 32 kDa subunit B-like [K10739]
* 133680410: DNA ligase 1 [K10747; EC 6.5.1.1, 6.5.1.6, 6.5.1.7]
* 133668891: replication factor C subunit 1 [K10754]
* 133693818: replication factor C subunit 2-like [K10755]
* 133700797: replication factor C subunit 2 [K10755]
* 133668057: replication factor C subunit 3 [K10756]
* 133672568: uncharacterized protein LOC133672568 [K10756]
* 133682944: replication factor C subunit 3-like [K10756]
* 133691301: replication factor C subunit 3 [K10756]
* 133694816: uncharacterized protein LOC133694816 [K10756]
* 133681781: DNA mismatch repair protein PMS2 [K10858]
